Protein modification > cysteine disulfide formation > mitochondrion > disulfide carrier protein (MIA40)
Sequoiadendron giganteum, MapMan bin assignment (PLAZA 5.0)

Identifier: 18.12.3.2
Parent bin: Protein modification > cysteine disulfide formation > mitochondrion

Genes assigned to this bin (1):
- SEGI_35140
